Heme O biosynthesis in Roseovarius tolerans

Class: Porphyrin-containing compound metabolism. Proteins placed by automatic annotation (unreviewed entries).

Sub-pathway: heme O from protoheme
Step 1 of 1: heme o synthase (EC 2.5.1.141). Genes: ctaB (ROTO_33770, A0A0L6CQP4)
  heme b + (2E,6E)-farnesyl diphosphate + H2O = Fe(II)-heme o + diphosphate [RHEA:28070]
